L-serine biosynthesis in Kroppenstedtia pulmonis

Class: Amino-acid biosynthesis. Proteins placed by automatic annotation (unreviewed entries).

Sub-pathway: L-serine from 3-phospho-D-glycerate
Step 1 of 3: phosphoglycerate dehydrogenase (EC 1.1.1.95); 2-oxoglutarate reductase (EC 1.1.1.399). Genes: GXN76_07270 (A0A7D4CFA2)
  (2R)-3-phosphoglycerate + NAD(+) = 3-phosphooxypyruvate + NADH + H(+) [RHEA:12641]
  (R)-2-hydroxyglutarate + NAD(+) = 2-oxoglutarate + NADH + H(+) [RHEA:49612]
